Lysine degradation - Herminiimonas arsenicoxydans
KEGG pathway har00310
Organism: Herminiimonas arsenicoxydans (Prokaryotes > Bacteria > Betaproteobacteria > Herminiimonas)
The steps and any description are KEGG's general ones. This genome's genes are matched to them by orthology.
Class: Metabolism > Amino acid metabolism

Reactions
- 5-Oxopentanoate <=> Glutarate. 5-Oxopentanoate + NAD+ + H2O <=> Glutarate + NADH + H+ (R02401, EC 1.2.1.20). Catalysed by succinate-semialdehyde dehydrogenase / glutarate-semialdehyde dehydrogenase: gabD (HEAR2670).
- Crotonoyl-CoA => (S)-3-Hydroxybutanoyl-CoA. (S)-3-Hydroxybutanoyl-CoA <=> Crotonoyl-CoA + H2O (R03026, EC 4.2.1.17). Catalysed by enoyl-CoA hydratase: ech (HEAR0207).
- Acetoacetyl-CoA => Acetyl-CoA. 2 Acetyl-CoA <=> CoA + Acetoacetyl-CoA (R00238, EC 2.3.1.9). Catalysed by acetyl-CoA C-acetyltransferase: phbA (HEAR0577).
- [Dihydrolipoyllysine-residue succinyltransferase] S-glutaryldihydrolipoyllysine => Glutaryl-CoA. Glutaryl-CoA + Enzyme N6-(dihydrolipoyl)lysine <=> CoA + [Dihydrolipoyllysine-residue succinyltransferase] S-glutaryldihydrolipoyllysine (R02571, EC 2.3.1.61). Catalysed by 2-oxoglutarate dehydrogenase E2 component (dihydrolipoamide succinyltransferase): sucB (HEAR1771).
- Enzyme N6-(dihydrolipoyl)lysine => Enzyme N6-(lipoyl)lysine. Enzyme N6-(dihydrolipoyl)lysine + NAD+ <=> Enzyme N6-(lipoyl)lysine + NADH + H+ (R07618, EC 1.8.1.4). Catalysed by dihydrolipoyl dehydrogenase: lpdA (HEAR0748), odhL (HEAR1770), HEAR3352.
- D-Lysine <=> 6-Amino-2-oxohexanoate. D-Lysine + 2-Oxo acid <=> 6-Amino-2-oxohexanoate + D-Amino acid (R02851, EC 2.6.1.21). Catalysed by D-alanine transaminase: HEAR3000.

Compounds on the reference map, across all species
Acetyl-CoA; 2-Oxoglutarate; Glycine; Succinate; L-Lysine; Thiamin diphosphate; Butanoyl-CoA; Acetoacetate; 2-Oxoadipate; Acetoacetyl-CoA; L-Pipecolate; 5-Aminopentanoate; N6-(L-1,3-Dicarboxypropyl)-L-lysine; (S)-2,3,4,5-Tetrahydropyridine-2-carboxylate; Carnitine; Glutarate; Glutaryl-CoA; D-Lysine; Crotonoyl-CoA; L-2-Aminoadipate; 5-Aminopentanamide; (R)-2-Hydroxyglutarate; (3S)-3,6-Diaminohexanoate; (S)-3-Hydroxybutanoyl-CoA; 4-Trimethylammoniobutanal; 4-Trimethylammoniobutanoate; (3S,5S)-3,5-Diaminohexanoate; Procollagen 5-hydroxy-L-lysine; (3S)-3-Hydroxy-N6,N6,N6-trimethyl-L-lysine; Cadaverine; Protein lysine; N6-Acetyl-L-lysine; 5-Acetamidopentanoate; (S)-2-Hydroxyglutarate; 6-Amino-2-oxohexanoate; 5-Oxopentanoate; 5-Phosphooxy-L-lysine; (S)-5-Amino-3-oxohexanoic acid; N6,N6,N6-Trimethyl-L-lysine; D-Lysopine; L-2-Aminoadipate 6-semialdehyde; Delta1-Piperideine-2-carboxylate; 5-(D-Galactosyloxy)-L-lysine-procollagen; (2R,5S)-2,5-Diaminohexanoate; L-3-Aminobutyryl-CoA; Protein N6-methyl-L-lysine; Protein N6,N6-dimethyl-L-lysine; Protein N6,N6,N6-trimethyl-L-lysine; 6-Acetamido-2-oxohexanoate; 2-Amino-5-oxohexanoate; [Dihydrolipoyllysine-residue succinyltransferase] S-glutaryldihydrolipoyllysine; 5-Aminopentanal; Enzyme N6-(lipoyl)lysine; Enzyme N6-(dihydrolipoyl)lysine; L-Hydroxylysine; 4-Carboxy-1-hydroxybutyryl-ThPP

Related pathways
- Citrate cycle (TCA cycle); Lysine biosynthesis; Biotin metabolism
